Pyrroloquinoline quinone biosynthesis in Amaricoccus macauensis

Class: Cofactor biosynthesis. Proteins placed by automatic annotation (unreviewed entries).

Member: pyrroloquinoline-quinone synthase (EC 1.3.3.11). Genes: pqqC (HNP73_003747, A0A840SX51)
  6-(2-amino-2-carboxyethyl)-7,8-dioxo-1,2,3,4,7,8-hexahydroquinoline-2,4-dicarboxylate + 3 O2 = pyrroloquinoline quinone + 2 H2O2 + 2 H2O + H(+) [RHEA:10692]
Member: PqqA peptide cyclase (EC 1.21.98.4). Genes: pqqE (HNP73_003749, A0A840STG0)
  [PQQ precursor protein] + S-adenosyl-L-methionine = E-Y cross-linked-[PQQ precursor protein] + 5'-deoxyadenosine + L-methionine + H(+) [RHEA:56836]
Other members. Genes: pqqD (HNP73_003748, A0A840SRQ3), pqqA (HNP73_003745, A0A840SXF8), pqqB (HNP73_003746, A0A840SXI4)
